Pathway: Naphthalene degradation - Thermocaproicibacter melissae
KEGG pathway tmel00626
Organism: Thermocaproicibacter melissae (Prokaryotes > Bacteria > Clostridia > Thermocaproicibacter)
The steps and any description are KEGG's general ones. This genome's genes are matched to them by orthology.
Class: Metabolism > Xenobiotics biodegradation and metabolism

Reactions
- 1-Hydroxymethylnaphthalene => 1-Naphthaldehyde. 1-Hydroxymethylnaphthalene + NAD+ <=> 1-Naphthaldehyde + NADH + H+ (R06917, EC 1.1.1.1). Catalysed by alcohol dehydrogenase: NOG13_06500.
- (2-Naphthyl)methanol => 2-Naphthaldehyde. (2-Naphthyl)methanol + NAD+ <=> 2-Naphthaldehyde + NADH + H+ (R06927, EC 1.1.1.1). Catalysed by alcohol dehydrogenase: NOG13_06500.

Compounds on the reference map, across all species
Catechol; Succinyl-CoA; 2,5-Dihydroxybenzoate; Salicylate; Naphthalene; (2-Naphthyl)methanol; 2,3-Dihydroxytoluene; Naphthalene-1,2-diol; 1-Hydroxy-2-naphthoate; cis-1,2-Dihydronaphthalene-1,2-diol; Salicylaldehyde; trans-o-Hydroxybenzylidenepyruvate; 2-Hydroxychromene-2-carboxylate; 4-Methylcatechol; 1-Methylnaphthalene; cis-1,2-Dihydroxy-1,2-dihydro-8-methylnaphthalene; 1,2-Dihydroxy-8-methylnaphthalene; 2-Hydroxy-8-methylchromene-2-carboxylate; 2-Hydroxy-3-methylbenzalpyruvate; 3-Methylsalicylaldehyde; 3-Methylsalicylate; 1-Hydroxymethylnaphthalene; 1-Naphthaldehyde; 1-Naphthoic acid; cis-1,2-Dihydroxy-1,2-dihydro-8-carboxynaphthalene; 1,2-Dihydroxy-8-carboxynaphthalene; 2-Carboxy-2-hydroxy-8-carboxychromene; 2-Hydroxy-3-carboxybenzalpyruvate; 3-Formylsalicylic acid; 2-Hydroxyisophthalic acid; 2-Methylnaphthalene; 2-Naphthaldehyde; 4-Formylsalicylic acid; 2-Naphthoic acid; cis-1,2-Dihydroxy-1,2-dihydro-7-methylnaphthalene; 4-Methylsalicylate; cis-1,2-Dihydroxy-1,2-dihydro-7-hydroxymethylnaphthalene; 1,2-Dihydroxy-7-hydroxymethylnaphthalene; 2-Hydroxy-7-hydroxymethylchromene-2-carboxylate; 2-Hydroxy-4-hydroxymethylbenzalpyruvate; 4-Hydroxymethylsalicylaldehyde; 4-Hydroxymethylsalicylate; 4-Hydroxymethylcatechol; 5,6,7,8-Tetrahydro-2-naphthoic acid; cis-2-Carboxycyclohexyl-acetic acid; Decahydro-2-naphthoic acid; Tetralin; 2-Naphtylmethylsuccinic acid; Naphthyl-2-methyl-succinyl-CoA; Naphthyl-2-methylene-succinyl-CoA; Naphthyl-2-hydroxymethyl-succinyl CoA; Naphthyl-2-oxomethyl-succinyl-CoA; 2-Naphthoyl-CoA; 1,6-Naphthalenedisulfonic acid; 2,6-Naphthalenedisulfonic acid; 1,2-Dihydroxynaphthalene-6-sulfonate; (Z)-4-(2-Hydroxy-5-sulfonatophenyl)-2-oxo-3-butenoate; 5-Sulfosalicylate; 1-Naphthalenesulfonic acid; 2-Naphthalenesulfonic acid

Related pathways
- Tyrosine metabolism; Benzoate degradation
